Organism: Lonicera japonica
Source: MapMan bin assignment (PLAZA 5.0)

Genes assigned to this bin (6):
Lj1A130T37, Lj1A992T72, Lj1C1167T10, Lj2A195T70, Lj2A70T40, Lj8A28T36

MapMan bin: Protein homeostasis > protein quality control > cytosolic  Hsp70 chaperone system > nucleotide exchange factor (BAG)
Identifier: 19.1.5.4
Parent bin: Protein homeostasis > protein quality control > cytosolic  Hsp70 chaperone system
